IMP biosynthesis via de novo pathway in Roseateles depolymerans

Class: Purine metabolism. Proteins placed by automatic annotation (unreviewed entries).

Sub-pathway: IMP from 5-formamido-1-(5-phospho-D-ribosyl)imidazole-4-carboxamide
Step 1 of 1: IMP cyclohydrolase (EC 3.5.4.10); phosphoribosylaminoimidazolecarboxamide formyltransferase (EC 2.1.2.3). Genes: purH (RD2015_1244, A0A0U3LLE7)
  IMP + H2O = 5-formamido-1-(5-phospho-D-ribosyl)imidazole-4-carboxamide [RHEA:18445]
  (6R)-10-formyltetrahydrofolate + 5-amino-1-(5-phospho-beta-D-ribosyl)imidazole-4-carboxamide = 5-formamido-1-(5-phospho-D-ribosyl)imidazole-4-carboxamide + (6S)-5,6,7,8-tetrahydrofolate [RHEA:22192]

Sub-pathway: N(1)-(5-phospho-D-ribosyl)glycinamide from 5-phospho-alpha-D-ribose 1-diphosphate
Step 1 of 2: amidophosphoribosyltransferase (EC 2.4.2.14). Genes: purF (RD2015_2304, A0A0U3LPA5)
  5-phospho-beta-D-ribosylamine + L-glutamate + diphosphate = 5-phospho-alpha-D-ribose 1-diphosphate + L-glutamine + H2O [RHEA:14905]
Step 2 of 2: phosphoribosylamine--glycine ligase (EC 6.3.4.13). Genes: purD (RD2015_3471, A0A0U3CGW2)
  5-phospho-beta-D-ribosylamine + glycine + ATP = N(1)-(5-phospho-beta-D-ribosyl)glycinamide + ADP + phosphate + H(+) [RHEA:17453]

Sub-pathway: N(2)-formyl-N(1)-(5-phospho-D-ribosyl)glycinamide from N(1)-(5-phospho-D-ribosyl)glycinamide (10-formyl THF route)
Step 1 of 1: phosphoribosylglycinamide formyltransferase 1 (EC 2.1.2.2). Genes: purN (RD2015_3192, A0A0U3N0F5)
  N(1)-(5-phospho-beta-D-ribosyl)glycinamide + (6R)-10-formyltetrahydrofolate = N(2)-formyl-N(1)-(5-phospho-beta-D-ribosyl)glycinamide + (6S)-5,6,7,8-tetrahydrofolate + H(+) [RHEA:15053]

Sub-pathway: 5-amino-1-(5-phospho-D-ribosyl)imidazole from N(2)-formyl-N(1)-(5-phospho-D-ribosyl)glycinamide
Step 1 of 2: phosphoribosylformylglycinamidine synthase (EC 6.3.5.3). Genes: purL (RD2015_2747, A0A0U3MI43)
  N(2)-formyl-N(1)-(5-phospho-beta-D-ribosyl)glycinamide + L-glutamine + ATP + H2O = 2-formamido-N(1)-(5-O-phospho-beta-D-ribosyl)acetamidine + L-glutamate + ADP + phosphate + H(+) [RHEA:17129]
Step 2 of 2: phosphoribosylformylglycinamidine cyclo-ligase (EC 6.3.3.1). Genes: RD2015_3749 (A0A0U3N7Q6)
  2-formamido-N(1)-(5-O-phospho-beta-D-ribosyl)acetamidine + ATP = 5-amino-1-(5-phospho-beta-D-ribosyl)imidazole + ADP + phosphate + H(+) [RHEA:23032]

Sub-pathway: 5-amino-1-(5-phospho-D-ribosyl)imidazole-4-carboxylate from 5-amino-1-(5-phospho-D-ribosyl)imidazole (N5-CAIR route)
Step 1 of 2: 5-(carboxyamino)imidazole ribonucleotide synthase (EC 6.3.4.18). Genes: purK (RD2015_633, A0A0U3MLG6)
  5-amino-1-(5-phospho-beta-D-ribosyl)imidazole + hydrogencarbonate + ATP = 5-carboxyamino-1-(5-phospho-D-ribosyl)imidazole + ADP + phosphate + 2 H(+) [RHEA:19317]
Step 2 of 2: 5-(carboxyamino)imidazole ribonucleotide mutase (EC 5.4.99.18). Genes: purE (RD2015_632, A0A0U3MA24)
  5-carboxyamino-1-(5-phospho-D-ribosyl)imidazole + H(+) = 5-amino-1-(5-phospho-D-ribosyl)imidazole-4-carboxylate [RHEA:13193]

Sub-pathway: 5-amino-1-(5-phospho-D-ribosyl)imidazole-4-carboxamide from 5-amino-1-(5-phospho-D-ribosyl)imidazole-4-carboxylate
Step 1 of 2: phosphoribosylaminoimidazolesuccinocarboxamide synthase (EC 6.3.2.6). Genes: purC (RD2015_620, A0A0U3M964)
  5-amino-1-(5-phospho-D-ribosyl)imidazole-4-carboxylate + L-aspartate + ATP = (2S)-2-[5-amino-1-(5-phospho-beta-D-ribosyl)imidazole-4-carboxamido]succinate + ADP + phosphate + 2 H(+) [RHEA:22628]
Step 2 of 2: adenylosuccinate lyase (EC 4.3.2.2). Genes: RD2015_4605 (A0A0U3D5Y8)
  N(6)-(1,2-dicarboxyethyl)-AMP = fumarate + AMP [RHEA:16853]
  (2S)-2-[5-amino-1-(5-phospho-beta-D-ribosyl)imidazole-4-carboxamido]succinate = 5-amino-1-(5-phospho-beta-D-ribosyl)imidazole-4-carboxamide + fumarate [RHEA:23920]

Sub-pathway: formate from 10-formyl-5,6,7,8-tetrahydrofolate
Step 1 of 1: formyltetrahydrofolate deformylase (EC 3.5.1.10). Genes: purU (RD2015_1676, A0A0U3NCE8)
  (6R)-10-formyltetrahydrofolate + H2O = (6S)-5,6,7,8-tetrahydrofolate + formate + H(+) [RHEA:19833]
